Thiamine diphosphate biosynthesis in Penicillium griseofulvum

Class: Cofactor biosynthesis. Proteins placed by automatic annotation (unreviewed entries).

Sub-pathway: thiamine diphosphate from thiamine
Step 1 of 1: thiamine diphosphokinase (EC 2.7.6.2). Genes: PGRI_062380 (A0A135LMT4)
  thiamine + ATP = thiamine diphosphate + AMP + H(+) [RHEA:11576]

Sub-pathway: thiamine phosphate from 4-amino-2-methyl-5-diphosphomethylpyrimidine and 4-methyl-5-(2-phosphoethyl)-thiazole
Step 1 of 1: thiamine phosphate synthase (EC 2.5.1.3); hydroxyethylthiazole kinase (EC 2.7.1.50). Genes: PGRI_077130 (A0A135M028)
  2-[(2R,5Z)-2-carboxy-4-methylthiazol-5(2H)-ylidene]ethyl phosphate + 4-amino-2-methyl-5-(diphosphooxymethyl)pyrimidine + 2 H(+) = thiamine phosphate + CO2 + diphosphate [RHEA:47844]
  4-methyl-5-(2-phosphooxyethyl)-thiazole + 4-amino-2-methyl-5-(diphosphooxymethyl)pyrimidine + H(+) = thiamine phosphate + diphosphate [RHEA:22328]
  2-(2-carboxy-4-methylthiazol-5-yl)ethyl phosphate + 4-amino-2-methyl-5-(diphosphooxymethyl)pyrimidine + 2 H(+) = thiamine phosphate + CO2 + diphosphate [RHEA:47848]
  5-(2-hydroxyethyl)-4-methylthiazole + ATP = 4-methyl-5-(2-phosphooxyethyl)-thiazole + ADP + H(+) [RHEA:24212]

Not placed at a step:
Member. Genes: PGRI_055380 (A0A135LKY8)
  N(6)-(pyridoxal phosphate)-L-lysyl-[4-amino-5-hydroxymethyl-2-methylpyrimidine phosphate synthase] + L-histidyl-[4-amino-5-hydroxymethyl-2-methylpyrimidine phosphate synthase] + 2 Fe(3+) + 4 H2O = L-lysyl-[4-amino-5-hydroxymethyl-2-methylpyrimidine phosphate synthase] + (2S)-2-amino-5-hydroxy-4-oxopentanoyl-[4-amino-5-hydroxymethyl-2-methylpyrimidine phosphate synthase] + 4-amino-2-methyl-5-(phosphooxymethyl)pyrimidine + 3-oxopropanoate + 2 Fe(2+) + 2 H(+) [RHEA:65756]
